Organism: Acinetobacter rongchengensis. Proteins placed by automatic annotation (unreviewed entries).

Sub-pathway: NAD(+) from deamido-NAD(+) (L-Gln route)
Step 1 of 1: NAD(+) synthase (glutamine-hydrolyzing) (EC 6.3.5.1). Genes: nadE (D7V20_02920, A0A3A8EYV7)
  deamido-NAD(+) + L-glutamine + ATP + H2O = L-glutamate + AMP + diphosphate + NAD(+) + H(+) [RHEA:24384]

Sub-pathway: iminoaspartate from L-aspartate (dehydrogenase route)
Step 1 of 1: aspartate dehydrogenase (EC 1.4.1.21). Genes: nadX (D7V20_10480, A0A3A8ERQ1)
  L-aspartate + NADP(+) + H2O = oxaloacetate + NH4(+) + NADPH + H(+) [RHEA:11784]
  L-aspartate + NAD(+) + H2O = oxaloacetate + NH4(+) + NADH + H(+) [RHEA:11788]

Sub-pathway: iminoaspartate from L-aspartate (oxidase route)
Step 1 of 1: L-aspartate oxidase (EC 1.4.3.16). Genes: D7V20_05300 (A0A3A8FEV6)
  L-aspartate + O2 = iminosuccinate + H2O2 [RHEA:25876]

Sub-pathway: nicotinate D-ribonucleotide from nicotinate
Step 1 of 1: nicotinate phosphoribosyltransferase (EC 6.3.4.21). Genes: pncB (D7V20_06630, A0A3A8F778)
  5-phospho-alpha-D-ribose 1-diphosphate + nicotinate + ATP + H2O = nicotinate beta-D-ribonucleotide + ADP + phosphate + diphosphate [RHEA:36163]

Sub-pathway: quinolinate from iminoaspartate
Step 1 of 1: quinolinate synthase (EC 2.5.1.72). Genes: nadA (D7V20_07570, A0A3A8EU34)
  iminosuccinate + dihydroxyacetone phosphate = quinolinate + phosphate + 2 H2O + H(+) [RHEA:25888]

Sub-pathway: nicotinate D-ribonucleotide from quinolinate
Step 1 of 1: nicotinate-nucleotide diphosphorylase (carboxylating) (EC 2.4.2.19). Genes: D7V20_13490 (A0A3A8EPJ5)
  nicotinate beta-D-ribonucleotide + CO2 + diphosphate = quinolinate + 5-phospho-alpha-D-ribose 1-diphosphate + 2 H(+) [RHEA:12733]

Pathway: NAD(+) biosynthesis (cofactor biosynthesis) in Acinetobacter rongchengensis.
